L-tryptophan biosynthesis in Staphylococcus simiae CCM 7213 = CCUG 51256

Class: Amino-acid biosynthesis. Proteins placed by automatic annotation (unreviewed entries).

Sub-pathway: L-tryptophan from chorismate
Step 2 of 5: anthranilate phosphoribosyltransferase (EC 2.4.2.18). Genes: trpD (SS7213T_03130, G5JGQ3)
  N-(5-phospho-beta-D-ribosyl)anthranilate + diphosphate = 5-phospho-alpha-D-ribose 1-diphosphate + anthranilate [RHEA:11768]
Step 3 of 5: phosphoribosylanthranilate isomerase (EC 5.3.1.24). Genes: trpF (SS7213T_03140, G5JGQ5)
  N-(5-phospho-beta-D-ribosyl)anthranilate = 1-(2-carboxyphenylamino)-1-deoxy-D-ribulose 5-phosphate [RHEA:21540]
Step 4 of 5: indole-3-glycerol-phosphate synthase (EC 4.1.1.48). Genes: trpC (SS7213T_03135, G5JGQ4)
  1-(2-carboxyphenylamino)-1-deoxy-D-ribulose 5-phosphate + H(+) = (1S,2R)-1-C-(indol-3-yl)glycerol 3-phosphate + CO2 + H2O [RHEA:23476]
Step 5 of 5: tryptophan synthase (EC 4.2.1.20). Genes: trpB (SS7213T_03150, G5JGQ7), trpA (SS7213T_03155, G5JGQ8)
  (1S,2R)-1-C-(indol-3-yl)glycerol 3-phosphate + L-serine = D-glyceraldehyde 3-phosphate + L-tryptophan + H2O [RHEA:10532]
